Pathway: Carbon fixation pathways in prokaryotes - Nitrobacter sp. CN101
KEGG pathway nitr00720
Organism: Nitrobacter sp. CN101
Genes are placed on KEGG's reference pathway by orthology. The organism may not use every step.
Only part of this genome's gene assignments is listed here.
Class: Metabolism > Energy metabolism

Reactions
Acetyl-CoA => Malonyl-CoA. ATP + Acetyl-CoA + HCO3- <=> ADP + Orthophosphate + Malonyl-CoA (R00742, EC 6.4.1.2). Catalysed by acetyl-CoA carboxylase carboxyl transferase subunit beta: accD (NvuCN101_01920).
(R)-Methylmalonyl-CoA <=> Succinyl-CoA (R00833, EC 5.4.99.2). Catalysed by methylmalonyl-CoA mutase: scpA (NvuCN101_19970).
Fumarate <=> (S)-Malate. (S)-Malate <=> Fumarate + H2O (R01082, EC 4.2.1.2). Catalysed by fumarate hydratase, class II: fumC (NvuCN101_15810).
Succinate => Succinyl-CoA. ATP + Succinate + CoA <=> ADP + Orthophosphate + Succinyl-CoA (R00405, EC 6.2.1.5). Catalysed by succinyl-CoA synthetase alpha subunit: sucD (NvuCN101_05760); succinyl-CoA synthetase beta subunit: sucC (NvuCN101_05770).
Acetate => Acetyl-CoA. ATP + Acetate + CoA <=> AMP + Diphosphate + Acetyl-CoA (R00235, EC 6.2.1.1). Catalysed by acetyl-CoA synthetase: acs (NvuCN101_05920).
